# Sme2.5_03027.1_g00003.1 targets (part 1 of 2)

Organism: Solanum melongena
Source: PlantRegMap
Method: promoter scan with the factor's binding motif, no further support

Genes with the motif in their promoter (1425):
Sme2.5_00002.1_g00053.1, Sme2.5_00010.1_g00003.1, Sme2.5_00017.1_g00033.1, Sme2.5_00027.1_g00008.1, Sme2.5_00032.1_g00011.1, Sme2.5_00046.1_g00006.1, Sme2.5_00046.1_g00007.1, Sme2.5_00054.1_g00022.1, Sme2.5_00054.1_g00023.1, Sme2.5_00058.1_g00014.1, Sme2.5_00061.1_g00008.1, Sme2.5_00070.1_g00014.1, Sme2.5_00071.1_g00007.1, Sme2.5_00081.1_g00013.1, Sme2.5_00085.1_g00011.1, Sme2.5_00085.1_g00023.1, Sme2.5_00099.1_g00021.1, Sme2.5_00103.1_g00001.1, Sme2.5_00109.1_g00006.1, Sme2.5_00110.1_g00015.1, Sme2.5_00118.1_g00003.1, Sme2.5_00121.1_g00001.1, Sme2.5_00130.1_g00013.1, Sme2.5_00132.1_g00016.1, Sme2.5_00146.1_g00001.1,
Sme2.5_00147.1_g00013.1, Sme2.5_00155.1_g00001.1, Sme2.5_00158.1_g00001.1, Sme2.5_00165.1_g00010.1, Sme2.5_00173.1_g00019.1, Sme2.5_00173.1_g00020.1, Sme2.5_00177.1_g00016.1, Sme2.5_00177.1_g00017.1, Sme2.5_00180.1_g00003.1, Sme2.5_00180.1_g00011.1, Sme2.5_00192.1_g00018.1, Sme2.5_00197.1_g00006.1, Sme2.5_00208.1_g00002.1, Sme2.5_00211.1_g00013.1, Sme2.5_00221.1_g00004.1, Sme2.5_00221.1_g00006.1, Sme2.5_00225.1_g00008.1, Sme2.5_00231.1_g00009.1, Sme2.5_00244.1_g00002.1, Sme2.5_00247.1_g00009.1, Sme2.5_00247.1_g00010.1, Sme2.5_00251.1_g00002.1, Sme2.5_00252.1_g00006.1, Sme2.5_00270.1_g00007.1, Sme2.5_00271.1_g00016.1,
Sme2.5_00273.1_g00011.1, Sme2.5_00288.1_g00003.1, Sme2.5_00292.1_g00011.1, Sme2.5_00304.1_g00003.1, Sme2.5_00315.1_g00002.1, Sme2.5_00319.1_g00004.1, Sme2.5_00321.1_g00016.1, Sme2.5_00328.1_g00032.1, Sme2.5_00330.1_g00004.1, Sme2.5_00330.1_g00005.1, Sme2.5_00348.1_g00001.1, Sme2.5_00349.1_g00006.1, Sme2.5_00350.1_g00015.1, Sme2.5_00354.1_g00005.1, Sme2.5_00355.1_g00001.1, Sme2.5_00360.1_g00011.1, Sme2.5_00377.1_g00017.1, Sme2.5_00378.1_g00024.1, Sme2.5_00407.1_g00009.1, Sme2.5_00408.1_g00009.1, Sme2.5_00408.1_g00010.1, Sme2.5_00421.1_g00006.1, Sme2.5_00424.1_g00014.1, Sme2.5_00434.1_g00004.1, Sme2.5_00434.1_g00025.1,
Sme2.5_00435.1_g00001.1, Sme2.5_00439.1_g00008.1, Sme2.5_00441.1_g00016.1, Sme2.5_00442.1_g00015.1, Sme2.5_00443.1_g00009.1, Sme2.5_00452.1_g00006.1, Sme2.5_00455.1_g00013.1, Sme2.5_00455.1_g00015.1, Sme2.5_00455.1_g00016.1, Sme2.5_00455.1_g00017.1, Sme2.5_00459.1_g00011.1, Sme2.5_00460.1_g00001.1, Sme2.5_00460.1_g00015.1, Sme2.5_00488.1_g00031.1, Sme2.5_00493.1_g00005.1, Sme2.5_00496.1_g00002.1, Sme2.5_00510.1_g00012.1, Sme2.5_00513.1_g00008.1, Sme2.5_00517.1_g00005.1, Sme2.5_00524.1_g00003.1, Sme2.5_00524.1_g00015.1, Sme2.5_00526.1_g00014.1, Sme2.5_00534.1_g00003.1, Sme2.5_00535.1_g00015.1, Sme2.5_00548.1_g00001.1,
Sme2.5_00548.1_g00014.1, Sme2.5_00552.1_g00012.1, Sme2.5_00558.1_g00014.1, Sme2.5_00578.1_g00010.1, Sme2.5_00613.1_g00004.1, Sme2.5_00615.1_g00002.1, Sme2.5_00628.1_g00004.1, Sme2.5_00630.1_g00001.1, Sme2.5_00632.1_g00014.1, Sme2.5_00634.1_g00001.1, Sme2.5_00641.1_g00003.1, Sme2.5_00642.1_g00011.1, Sme2.5_00649.1_g00010.1, Sme2.5_00670.1_g00002.1, Sme2.5_00683.1_g00012.1, Sme2.5_00688.1_g00002.1, Sme2.5_00691.1_g00001.1, Sme2.5_00692.1_g00001.1, Sme2.5_00699.1_g00009.1, Sme2.5_00702.1_g00002.1, Sme2.5_00702.1_g00013.1, Sme2.5_00705.1_g00005.1, Sme2.5_00707.1_g00009.1, Sme2.5_00708.1_g00006.1, Sme2.5_00710.1_g00004.1,
Sme2.5_00716.1_g00015.1, Sme2.5_00721.1_g00008.1, Sme2.5_00727.1_g00001.1, Sme2.5_00740.1_g00009.1, Sme2.5_00746.1_g00009.1, Sme2.5_00748.1_g00008.1, Sme2.5_00758.1_g00010.1, Sme2.5_00763.1_g00002.1, Sme2.5_00782.1_g00020.1, Sme2.5_00784.1_g00010.1, Sme2.5_00786.1_g00002.1, Sme2.5_00798.1_g00014.1, Sme2.5_00806.1_g00016.1, Sme2.5_00813.1_g00012.1, Sme2.5_00818.1_g00010.1, Sme2.5_00823.1_g00014.1, Sme2.5_00827.1_g00005.1, Sme2.5_00827.1_g00006.1, Sme2.5_00839.1_g00002.1, Sme2.5_00842.1_g00001.1, Sme2.5_00842.1_g00002.1, Sme2.5_00851.1_g00001.1, Sme2.5_00860.1_g00011.1, Sme2.5_00867.1_g00010.1, Sme2.5_00868.1_g00001.1,
Sme2.5_00880.1_g00014.1, Sme2.5_00892.1_g00002.1, Sme2.5_00892.1_g00003.1, Sme2.5_00892.1_g00009.1, Sme2.5_00893.1_g00002.1, Sme2.5_00894.1_g00002.1, Sme2.5_00899.1_g00007.1, Sme2.5_00923.1_g00008.1, Sme2.5_00934.1_g00009.1, Sme2.5_00934.1_g00010.1, Sme2.5_00949.1_g00024.1, Sme2.5_00952.1_g00010.1, Sme2.5_00969.1_g00003.1, Sme2.5_00975.1_g00007.1, Sme2.5_00983.1_g00013.1, Sme2.5_00995.1_g00010.1, Sme2.5_01021.1_g00011.1, Sme2.5_01023.1_g00011.1, Sme2.5_01032.1_g00004.1, Sme2.5_01047.1_g00013.1, Sme2.5_01060.1_g00005.1, Sme2.5_01060.1_g00011.1, Sme2.5_01073.1_g00005.1, Sme2.5_01084.1_g00003.1, Sme2.5_01090.1_g00001.1,
Sme2.5_01090.1_g00002.1, Sme2.5_01097.1_g00005.1, Sme2.5_01101.1_g00001.1, Sme2.5_01105.1_g00011.1, Sme2.5_01126.1_g00008.1, Sme2.5_01132.1_g00004.1, Sme2.5_01140.1_g00002.1, Sme2.5_01143.1_g00003.1, Sme2.5_01160.1_g00001.1, Sme2.5_01163.1_g00013.1, Sme2.5_01183.1_g00019.1, Sme2.5_01183.1_g00026.1, Sme2.5_01186.1_g00003.1, Sme2.5_01188.1_g00009.1, Sme2.5_01189.1_g00014.1, Sme2.5_01190.1_g00007.1, Sme2.5_01194.1_g00005.1, Sme2.5_01195.1_g00004.1, Sme2.5_01198.1_g00005.1, Sme2.5_01198.1_g00006.1, Sme2.5_01210.1_g00007.1, Sme2.5_01218.1_g00001.1, Sme2.5_01218.1_g00007.1, Sme2.5_01223.1_g00012.1, Sme2.5_01223.1_g00013.1,
Sme2.5_01224.1_g00005.1, Sme2.5_01228.1_g00010.1, Sme2.5_01241.1_g00009.1, Sme2.5_01245.1_g00003.1, Sme2.5_01249.1_g00008.1, Sme2.5_01259.1_g00005.1, Sme2.5_01259.1_g00008.1, Sme2.5_01261.1_g00003.1, Sme2.5_01264.1_g00004.1, Sme2.5_01265.1_g00009.1, Sme2.5_01272.1_g00002.1, Sme2.5_01279.1_g00010.1, Sme2.5_01289.1_g00007.1, Sme2.5_01290.1_g00013.1, Sme2.5_01293.1_g00007.1, Sme2.5_01306.1_g00002.1, Sme2.5_01306.1_g00009.1, Sme2.5_01308.1_g00008.1, Sme2.5_01319.1_g00003.1, Sme2.5_01330.1_g00001.1, Sme2.5_01342.1_g00015.1, Sme2.5_01344.1_g00006.1, Sme2.5_01344.1_g00008.1, Sme2.5_01350.1_g00005.1, Sme2.5_01356.1_g00003.1,
Sme2.5_01364.1_g00006.1, Sme2.5_01366.1_g00001.1, Sme2.5_01370.1_g00001.1, Sme2.5_01371.1_g00003.1, Sme2.5_01380.1_g00003.1, Sme2.5_01383.1_g00001.1, Sme2.5_01397.1_g00002.1, Sme2.5_01409.1_g00001.1, Sme2.5_01414.1_g00013.1, Sme2.5_01418.1_g00010.1, Sme2.5_01418.1_g00015.1, Sme2.5_01438.1_g00004.1, Sme2.5_01451.1_g00008.1, Sme2.5_01455.1_g00008.1, Sme2.5_01458.1_g00007.1, Sme2.5_01463.1_g00020.1, Sme2.5_01470.1_g00008.1, Sme2.5_01474.1_g00008.1, Sme2.5_01478.1_g00006.1, Sme2.5_01490.1_g00005.1, Sme2.5_01502.1_g00001.1, Sme2.5_01503.1_g00014.1, Sme2.5_01508.1_g00001.1, Sme2.5_01510.1_g00002.1, Sme2.5_01512.1_g00010.1,
Sme2.5_01515.1_g00008.1, Sme2.5_01529.1_g00003.1, Sme2.5_01533.1_g00007.1, Sme2.5_01533.1_g00008.1, Sme2.5_01545.1_g00006.1, Sme2.5_01548.1_g00014.1, Sme2.5_01548.1_g00015.1, Sme2.5_01550.1_g00005.1, Sme2.5_01576.1_g00005.1, Sme2.5_01580.1_g00001.1, Sme2.5_01584.1_g00009.1, Sme2.5_01586.1_g00005.1, Sme2.5_01614.1_g00006.1, Sme2.5_01615.1_g00005.1, Sme2.5_01619.1_g00004.1, Sme2.5_01637.1_g00006.1, Sme2.5_01645.1_g00005.1, Sme2.5_01656.1_g00001.1, Sme2.5_01667.1_g00020.1, Sme2.5_01668.1_g00004.1, Sme2.5_01678.1_g00008.1, Sme2.5_01681.1_g00010.1, Sme2.5_01684.1_g00001.1, Sme2.5_01684.1_g00010.1, Sme2.5_01689.1_g00001.1,
Sme2.5_01705.1_g00009.1, Sme2.5_01724.1_g00001.1, Sme2.5_01724.1_g00002.1, Sme2.5_01724.1_g00006.1, Sme2.5_01727.1_g00001.1, Sme2.5_01733.1_g00008.1, Sme2.5_01736.1_g00001.1, Sme2.5_01790.1_g00006.1, Sme2.5_01792.1_g00014.1, Sme2.5_01803.1_g00012.1, Sme2.5_01811.1_g00021.1, Sme2.5_01814.1_g00006.1, Sme2.5_01815.1_g00003.1, Sme2.5_01815.1_g00006.1, Sme2.5_01817.1_g00002.1, Sme2.5_01824.1_g00013.1, Sme2.5_01826.1_g00002.1, Sme2.5_01841.1_g00003.1, Sme2.5_01854.1_g00001.1, Sme2.5_01858.1_g00009.1, Sme2.5_01860.1_g00009.1, Sme2.5_01870.1_g00005.1, Sme2.5_01891.1_g00001.1, Sme2.5_01908.1_g00016.1, Sme2.5_01925.1_g00003.1,
Sme2.5_01933.1_g00007.1, Sme2.5_01944.1_g00004.1, Sme2.5_01947.1_g00003.1, Sme2.5_01948.1_g00007.1, Sme2.5_01962.1_g00004.1, Sme2.5_01974.1_g00005.1, Sme2.5_01987.1_g00005.1, Sme2.5_01988.1_g00002.1, Sme2.5_01995.1_g00006.1, Sme2.5_01997.1_g00001.1, Sme2.5_01997.1_g00008.1, Sme2.5_02001.1_g00006.1, Sme2.5_02013.1_g00011.1, Sme2.5_02026.1_g00007.1, Sme2.5_02041.1_g00003.1, Sme2.5_02052.1_g00006.1, Sme2.5_02066.1_g00011.1, Sme2.5_02069.1_g00007.1, Sme2.5_02079.1_g00011.1, Sme2.5_02098.1_g00001.1, Sme2.5_02118.1_g00010.1, Sme2.5_02121.1_g00002.1, Sme2.5_02124.1_g00001.1, Sme2.5_02124.1_g00002.1, Sme2.5_02126.1_g00004.1,
Sme2.5_02129.1_g00009.1, Sme2.5_02137.1_g00005.1, Sme2.5_02143.1_g00004.1, Sme2.5_02155.1_g00004.1, Sme2.5_02161.1_g00003.1, Sme2.5_02167.1_g00001.1, Sme2.5_02168.1_g00004.1, Sme2.5_02192.1_g00011.1, Sme2.5_02197.1_g00001.1, Sme2.5_02197.1_g00002.1, Sme2.5_02201.1_g00004.1, Sme2.5_02205.1_g00002.1, Sme2.5_02223.1_g00003.1, Sme2.5_02230.1_g00001.1, Sme2.5_02258.1_g00001.1, Sme2.5_02278.1_g00006.1, Sme2.5_02280.1_g00006.1, Sme2.5_02284.1_g00001.1, Sme2.5_02284.1_g00009.1, Sme2.5_02284.1_g00020.1, Sme2.5_02291.1_g00007.1, Sme2.5_02305.1_g00006.1, Sme2.5_02312.1_g00002.1, Sme2.5_02314.1_g00001.1, Sme2.5_02317.1_g00007.1,
Sme2.5_02320.1_g00001.1, Sme2.5_02320.1_g00004.1, Sme2.5_02323.1_g00006.1, Sme2.5_02339.1_g00008.1, Sme2.5_02345.1_g00007.1, Sme2.5_02365.1_g00004.1, Sme2.5_02376.1_g00001.1, Sme2.5_02394.1_g00001.1, Sme2.5_02396.1_g00002.1, Sme2.5_02401.1_g00004.1, Sme2.5_02414.1_g00005.1, Sme2.5_02416.1_g00005.1, Sme2.5_02416.1_g00008.1, Sme2.5_02430.1_g00002.1, Sme2.5_02432.1_g00004.1, Sme2.5_02480.1_g00016.1, Sme2.5_02493.1_g00006.1, Sme2.5_02514.1_g00002.1, Sme2.5_02519.1_g00001.1, Sme2.5_02521.1_g00004.1, Sme2.5_02556.1_g00002.1, Sme2.5_02556.1_g00005.1, Sme2.5_02556.1_g00006.1, Sme2.5_02581.1_g00001.1, Sme2.5_02596.1_g00006.1,
Sme2.5_02603.1_g00002.1, Sme2.5_02605.1_g00004.1, Sme2.5_02628.1_g00013.1, Sme2.5_02669.1_g00002.1, Sme2.5_02669.1_g00003.1, Sme2.5_02677.1_g00008.1, Sme2.5_02677.1_g00009.1, Sme2.5_02679.1_g00005.1, Sme2.5_02696.1_g00002.1, Sme2.5_02697.1_g00004.1, Sme2.5_02716.1_g00001.1, Sme2.5_02717.1_g00005.1, Sme2.5_02721.1_g00008.1, Sme2.5_02727.1_g00009.1, Sme2.5_02729.1_g00006.1, Sme2.5_02733.1_g00014.1, Sme2.5_02739.1_g00008.1, Sme2.5_02741.1_g00001.1, Sme2.5_02747.1_g00006.1, Sme2.5_02754.1_g00010.1, Sme2.5_02756.1_g00008.1, Sme2.5_02758.1_g00007.1, Sme2.5_02770.1_g00004.1, Sme2.5_02775.1_g00009.1, Sme2.5_02778.1_g00002.1,
Sme2.5_02831.1_g00011.1, Sme2.5_02862.1_g00006.1, Sme2.5_02935.1_g00004.1, Sme2.5_02947.1_g00001.1, Sme2.5_02952.1_g00002.1, Sme2.5_02956.1_g00003.1, Sme2.5_02961.1_g00002.1, Sme2.5_02972.1_g00006.1, Sme2.5_03009.1_g00004.1, Sme2.5_03017.1_g00008.1, Sme2.5_03037.1_g00001.1, Sme2.5_03037.1_g00003.1, Sme2.5_03041.1_g00001.1, Sme2.5_03057.1_g00006.1, Sme2.5_03062.1_g00006.1, Sme2.5_03074.1_g00001.1, Sme2.5_03080.1_g00003.1, Sme2.5_03123.1_g00002.1, Sme2.5_03139.1_g00008.1, Sme2.5_03144.1_g00001.1, Sme2.5_03154.1_g00002.1, Sme2.5_03163.1_g00004.1, Sme2.5_03186.1_g00008.1, Sme2.5_03207.1_g00001.1, Sme2.5_03209.1_g00003.1,
Sme2.5_03212.1_g00003.1, Sme2.5_03251.1_g00005.1, Sme2.5_03252.1_g00010.1, Sme2.5_03263.1_g00001.1, Sme2.5_03279.1_g00006.1, Sme2.5_03280.1_g00002.1, Sme2.5_03288.1_g00001.1, Sme2.5_03288.1_g00002.1, Sme2.5_03311.1_g00004.1, Sme2.5_03314.1_g00011.1, Sme2.5_03318.1_g00001.1, Sme2.5_03325.1_g00008.1, Sme2.5_03337.1_g00004.1, Sme2.5_03339.1_g00003.1, Sme2.5_03346.1_g00006.1, Sme2.5_03350.1_g00003.1, Sme2.5_03355.1_g00007.1, Sme2.5_03358.1_g00006.1, Sme2.5_03371.1_g00001.1, Sme2.5_03372.1_g00007.1, Sme2.5_03389.1_g00001.1, Sme2.5_03400.1_g00004.1, Sme2.5_03412.1_g00009.1, Sme2.5_03435.1_g00002.1, Sme2.5_03461.1_g00001.1,
Sme2.5_03471.1_g00002.1, Sme2.5_03478.1_g00002.1, Sme2.5_03524.1_g00002.1, Sme2.5_03530.1_g00005.1, Sme2.5_03555.1_g00004.1, Sme2.5_03558.1_g00004.1, Sme2.5_03581.1_g00008.1, Sme2.5_03582.1_g00002.1, Sme2.5_03616.1_g00005.1, Sme2.5_03617.1_g00006.1, Sme2.5_03652.1_g00007.1, Sme2.5_03669.1_g00001.1, Sme2.5_03677.1_g00001.1, Sme2.5_03687.1_g00010.1, Sme2.5_03691.1_g00007.1, Sme2.5_03698.1_g00011.1, Sme2.5_03705.1_g00001.1, Sme2.5_03748.1_g00007.1, Sme2.5_03749.1_g00009.1, Sme2.5_03758.1_g00006.1, Sme2.5_03765.1_g00005.1, Sme2.5_03793.1_g00004.1, Sme2.5_03801.1_g00005.1, Sme2.5_03835.1_g00006.1, Sme2.5_03844.1_g00001.1,
Sme2.5_03845.1_g00003.1, Sme2.5_03856.1_g00007.1, Sme2.5_03863.1_g00003.1, Sme2.5_03864.1_g00007.1, Sme2.5_03867.1_g00007.1, Sme2.5_03877.1_g00008.1, Sme2.5_03879.1_g00005.1, Sme2.5_03902.1_g00003.1, Sme2.5_03903.1_g00002.1, Sme2.5_03960.1_g00004.1, Sme2.5_03983.1_g00001.1, Sme2.5_03991.1_g00005.1, Sme2.5_04002.1_g00001.1, Sme2.5_04052.1_g00004.1, Sme2.5_04053.1_g00001.1, Sme2.5_04070.1_g00001.1, Sme2.5_04089.1_g00006.1, Sme2.5_04135.1_g00002.1, Sme2.5_04157.1_g00006.1, Sme2.5_04159.1_g00001.1, Sme2.5_04190.1_g00001.1, Sme2.5_04194.1_g00007.1, Sme2.5_04235.1_g00001.1, Sme2.5_04237.1_g00007.1, Sme2.5_04267.1_g00003.1,
Sme2.5_04272.1_g00001.1, Sme2.5_04297.1_g00004.1, Sme2.5_04303.1_g00002.1, Sme2.5_04319.1_g00005.1, Sme2.5_04327.1_g00003.1, Sme2.5_04337.1_g00004.1, Sme2.5_04341.1_g00002.1, Sme2.5_04342.1_g00005.1, Sme2.5_04350.1_g00003.1, Sme2.5_04389.1_g00004.1, Sme2.5_04416.1_g00002.1, Sme2.5_04424.1_g00002.1, Sme2.5_04428.1_g00004.1, Sme2.5_04454.1_g00010.1, Sme2.5_04455.1_g00003.1, Sme2.5_04466.1_g00006.1, Sme2.5_04485.1_g00003.1, Sme2.5_04493.1_g00004.1, Sme2.5_04506.1_g00001.1, Sme2.5_04531.1_g00004.1, Sme2.5_04531.1_g00005.1, Sme2.5_04577.1_g00007.1, Sme2.5_04577.1_g00008.1, Sme2.5_04621.1_g00004.1, Sme2.5_04628.1_g00001.1,
Sme2.5_04645.1_g00007.1, Sme2.5_04646.1_g00001.1, Sme2.5_04656.1_g00004.1, Sme2.5_04662.1_g00001.1, Sme2.5_04662.1_g00005.1, Sme2.5_04666.1_g00006.1, Sme2.5_04680.1_g00001.1, Sme2.5_04700.1_g00002.1, Sme2.5_04700.1_g00003.1, Sme2.5_04718.1_g00009.1, Sme2.5_04753.1_g00002.1, Sme2.5_04756.1_g00009.1, Sme2.5_04796.1_g00006.1, Sme2.5_04803.1_g00001.1, Sme2.5_04812.1_g00001.1, Sme2.5_04832.1_g00001.1, Sme2.5_04832.1_g00002.1, Sme2.5_04852.1_g00004.1, Sme2.5_04854.1_g00001.1, Sme2.5_04875.1_g00001.1, Sme2.5_04882.1_g00005.1, Sme2.5_04913.1_g00001.1, Sme2.5_04914.1_g00008.1, Sme2.5_04916.1_g00002.1, Sme2.5_04919.1_g00009.1,
Sme2.5_04930.1_g00006.1, Sme2.5_04942.1_g00005.1, Sme2.5_04947.1_g00001.1, Sme2.5_04962.1_g00005.1, Sme2.5_04967.1_g00002.1, Sme2.5_04973.1_g00001.1, Sme2.5_04974.1_g00001.1, Sme2.5_05004.1_g00001.1, Sme2.5_05006.1_g00001.1, Sme2.5_05006.1_g00002.1, Sme2.5_05029.1_g00002.1, Sme2.5_05033.1_g00002.1, Sme2.5_05055.1_g00003.1, Sme2.5_05058.1_g00005.1, Sme2.5_05073.1_g00004.1, Sme2.5_05136.1_g00008.1, Sme2.5_05180.1_g00004.1, Sme2.5_05223.1_g00005.1, Sme2.5_05228.1_g00004.1, Sme2.5_05247.1_g00004.1, Sme2.5_05274.1_g00003.1, Sme2.5_05282.1_g00001.1, Sme2.5_05283.1_g00005.1, Sme2.5_05291.1_g00001.1, Sme2.5_05315.1_g00001.1,
Sme2.5_05356.1_g00002.1, Sme2.5_05358.1_g00001.1, Sme2.5_05372.1_g00002.1, Sme2.5_05385.1_g00002.1, Sme2.5_05391.1_g00001.1, Sme2.5_05401.1_g00001.1, Sme2.5_05407.1_g00005.1, Sme2.5_05447.1_g00001.1, Sme2.5_05451.1_g00001.1, Sme2.5_05451.1_g00004.1, Sme2.5_05458.1_g00001.1, Sme2.5_05466.1_g00004.1, Sme2.5_05482.1_g00001.1, Sme2.5_05492.1_g00003.1, Sme2.5_05492.1_g00004.1, Sme2.5_05514.1_g00001.1, Sme2.5_05542.1_g00005.1, Sme2.5_05554.1_g00002.1, Sme2.5_05572.1_g00003.1, Sme2.5_05576.1_g00002.1, Sme2.5_05582.1_g00003.1, Sme2.5_05584.1_g00007.1, Sme2.5_05594.1_g00005.1, Sme2.5_05597.1_g00002.1, Sme2.5_05598.1_g00001.1,
Sme2.5_05598.1_g00002.1, Sme2.5_05600.1_g00001.1, Sme2.5_05600.1_g00005.1, Sme2.5_05600.1_g00006.1, Sme2.5_05611.1_g00002.1, Sme2.5_05619.1_g00003.1, Sme2.5_05655.1_g00001.1, Sme2.5_05657.1_g00002.1, Sme2.5_05694.1_g00001.1, Sme2.5_05694.1_g00002.1, Sme2.5_05694.1_g00003.1, Sme2.5_05720.1_g00003.1, Sme2.5_05722.1_g00003.1, Sme2.5_05735.1_g00004.1, Sme2.5_05735.1_g00005.1, Sme2.5_05745.1_g00004.1, Sme2.5_05782.1_g00004.1, Sme2.5_05799.1_g00004.1, Sme2.5_05811.1_g00002.1, Sme2.5_05829.1_g00001.1, Sme2.5_05851.1_g00002.1, Sme2.5_05859.1_g00006.1, Sme2.5_05885.1_g00001.1, Sme2.5_05919.1_g00001.1, Sme2.5_05921.1_g00003.1,
Sme2.5_05935.1_g00003.1, Sme2.5_05944.1_g00006.1, Sme2.5_05953.1_g00001.1, Sme2.5_05986.1_g00002.1, Sme2.5_06004.1_g00002.1, Sme2.5_06027.1_g00002.1, Sme2.5_06049.1_g00003.1, Sme2.5_06065.1_g00007.1, Sme2.5_06068.1_g00003.1, Sme2.5_06085.1_g00003.1, Sme2.5_06095.1_g00001.1, Sme2.5_06102.1_g00001.1, Sme2.5_06105.1_g00006.1, Sme2.5_06105.1_g00007.1, Sme2.5_06177.1_g00002.1, Sme2.5_06188.1_g00002.1, Sme2.5_06244.1_g00003.1, Sme2.5_06244.1_g00004.1, Sme2.5_06260.1_g00001.1, Sme2.5_06295.1_g00001.1, Sme2.5_06309.1_g00005.1, Sme2.5_06320.1_g00001.1, Sme2.5_06324.1_g00002.1, Sme2.5_06330.1_g00004.1, Sme2.5_06404.1_g00002.1,
Sme2.5_06419.1_g00002.1, Sme2.5_06427.1_g00001.1, Sme2.5_06433.1_g00006.1, Sme2.5_06433.1_g00007.1, Sme2.5_06438.1_g00001.1, Sme2.5_06444.1_g00001.1, Sme2.5_06444.1_g00002.1, Sme2.5_06462.1_g00002.1, Sme2.5_06484.1_g00004.1, Sme2.5_06487.1_g00002.1, Sme2.5_06499.1_g00003.1, Sme2.5_06591.1_g00001.1, Sme2.5_06591.1_g00002.1, Sme2.5_06592.1_g00002.1, Sme2.5_06605.1_g00003.1, Sme2.5_06615.1_g00002.1, Sme2.5_06619.1_g00001.1, Sme2.5_06638.1_g00003.1, Sme2.5_06656.1_g00006.1, Sme2.5_06664.1_g00002.1, Sme2.5_06664.1_g00003.1, Sme2.5_06666.1_g00001.1, Sme2.5_06673.1_g00005.1, Sme2.5_06682.1_g00001.1, Sme2.5_06754.1_g00002.1,
Sme2.5_06754.1_g00003.1, Sme2.5_06755.1_g00002.1, Sme2.5_06756.1_g00007.1, Sme2.5_06771.1_g00001.1, Sme2.5_06804.1_g00004.1, Sme2.5_06890.1_g00001.1, Sme2.5_06933.1_g00001.1, Sme2.5_06933.1_g00002.1, Sme2.5_06973.1_g00006.1, Sme2.5_06976.1_g00001.1, Sme2.5_06981.1_g00001.1, Sme2.5_06996.1_g00001.1, Sme2.5_07014.1_g00003.1, Sme2.5_07016.1_g00003.1, Sme2.5_07030.1_g00001.1, Sme2.5_07052.1_g00004.1, Sme2.5_07061.1_g00002.1, Sme2.5_07073.1_g00002.1, Sme2.5_07073.1_g00003.1, Sme2.5_07073.1_g00006.1, Sme2.5_07086.1_g00002.1, Sme2.5_07090.1_g00003.1, Sme2.5_07107.1_g00001.1, Sme2.5_07125.1_g00001.1, Sme2.5_07134.1_g00002.1,
Sme2.5_07139.1_g00002.1, Sme2.5_07170.1_g00005.1, Sme2.5_07192.1_g00003.1, Sme2.5_07195.1_g00002.1, Sme2.5_07214.1_g00001.1, Sme2.5_07238.1_g00005.1, Sme2.5_07254.1_g00003.1, Sme2.5_07282.1_g00005.1, Sme2.5_07322.1_g00003.1, Sme2.5_07366.1_g00003.1, Sme2.5_07368.1_g00001.1, Sme2.5_07396.1_g00004.1, Sme2.5_07398.1_g00001.1, Sme2.5_07411.1_g00002.1, Sme2.5_07419.1_g00003.1, Sme2.5_07429.1_g00001.1, Sme2.5_07429.1_g00002.1, Sme2.5_07432.1_g00003.1, Sme2.5_07432.1_g00004.1, Sme2.5_07444.1_g00001.1, Sme2.5_07444.1_g00006.1, Sme2.5_07486.1_g00001.1, Sme2.5_07501.1_g00001.1, Sme2.5_07524.1_g00004.1, Sme2.5_07535.1_g00002.1
